DNA replication in Mycobacterium aquaticum

Class: Genetic information processing. Proteins placed by automatic annotation (unreviewed entries).

Member: ribonucleoside-diphosphate reductase (EC 1.17.4.1). Genes: BST13_21065 (A0A1X0AST0), BST13_06885 (A0A1X0B5H6)
  a 2'-deoxyribonucleoside 5'-diphosphate + [thioredoxin]-disulfide + H2O = a ribonucleoside 5'-diphosphate + [thioredoxin]-dithiol [RHEA:23252]
